Pentose phosphate pathway - Agromyces soli
KEGG pathway asoi00030
Organism: Agromyces soli (Prokaryotes > Bacteria > Actinomycetota > Agromyces)
The steps and any description are KEGG's general ones. This genome's genes are matched to them by orthology.
Class: Metabolism > Carbohydrate metabolism

[Pentose phosphate pathway (Pentose phosphate cycle) (module M00004, complete in this genome)]
1) beta-D-Glucose 6-phosphate => D-Glucono-1,5-lactone 6-phosphate. beta-D-Glucose 6-phosphate + NADP+ <=> D-Glucono-1,5-lactone 6-phosphate + NADPH + H+ (R02736, EC 1.1.1.363, 1.1.1.49). Catalysed by glucose-6-phosphate 1-dehydrogenase: zwf (MTP13_13785). Alternatively: beta-D-Glucose 6-phosphate + NAD+ <=> D-Glucono-1,5-lactone 6-phosphate + NADH + H+ (R10907, EC 1.1.1.363). Catalysed by glucose-6-phosphate 1-dehydrogenase: zwf.
2) D-Glucono-1,5-lactone 6-phosphate => 6-Phospho-D-gluconate. D-Glucono-1,5-lactone 6-phosphate + H2O <=> 6-Phospho-D-gluconate (R02035, EC 3.1.1.31). Catalysed by 6-phosphogluconolactonase: pgl (MTP13_13775).
3) 6-Phospho-D-gluconate => D-Ribulose 5-phosphate. 6-Phospho-D-gluconate + NADP+ <=> D-Ribulose 5-phosphate + CO2 + NADPH + H+ (R01528, EC 1.1.1.44). Catalysed by 6-phosphogluconate dehydrogenase: gndA (MTP13_17860). Alternatively: 6-Phospho-D-gluconate + NAD+ <=> D-Ribulose 5-phosphate + CO2 + NADH + H+ (R10221, EC 1.1.1.343). Catalysed by 6-phosphogluconate dehydrogenase: gndA.
4) D-Ribulose 5-phosphate <=> D-Xylulose 5-phosphate (R01529, EC 5.1.3.1). Catalysed by ribulose-phosphate 3-epimerase: rpe (MTP13_13600).
5) From the product of step 3: D-Ribulose 5-phosphate <=> D-Ribose 5-phosphate. D-Ribose 5-phosphate <=> D-Ribulose 5-phosphate (R01056, EC 5.3.1.6). Catalysed by ribose 5-phosphate isomerase B: MTP13_03065, MTP13_13170.
6) D-Ribose 5-phosphate + D-Xylulose 5-phosphate <=> Sedoheptulose 7-phosphate + D-Glyceraldehyde 3-phosphate. Sedoheptulose 7-phosphate + D-Glyceraldehyde 3-phosphate <=> D-Ribose 5-phosphate + D-Xylulose 5-phosphate (R01641, EC 2.2.1.1). Catalysed by transketolase: tkt (MTP13_13800).
7) Sedoheptulose 7-phosphate + D-Glyceraldehyde 3-phosphate <=> D-Erythrose 4-phosphate + D-Fructose 6-phosphate (R08575, EC 2.2.1.2). Catalysed by transaldolase: tal (MTP13_13795).
8) D-Erythrose 4-phosphate + D-Xylulose 5-phosphate <=> D-Fructose 6-phosphate + D-Glyceraldehyde 3-phosphate. D-Fructose 6-phosphate + D-Glyceraldehyde 3-phosphate <=> D-Erythrose 4-phosphate + D-Xylulose 5-phosphate (R01067, EC 2.2.1.1). Catalysed by transketolase: tkt.
9) D-Fructose 6-phosphate <=> alpha-D-Glucose 6-phosphate. alpha-D-Glucose 6-phosphate <=> D-Fructose 6-phosphate (R13199, EC 5.3.1.9). Catalysed by glucose-6-phosphate isomerase: MTP13_13790.
10) alpha-D-Glucose 6-phosphate <=> beta-D-Glucose 6-phosphate (R02739, EC 5.3.1.9). Catalysed by glucose-6-phosphate isomerase: MTP13_13790.

[Formaldehyde assimilation, ribulose monophosphate pathway (module M00345, partly present)]
1) D-Ribulose 5-phosphate + Formaldehyde <=> D-arabino-Hex-3-ulose 6-phosphate. Reaction R05338. No gene is listed for this step.
2) D-arabino-Hex-3-ulose 6-phosphate <=> D-Fructose 6-phosphate. Reaction R05339. No gene is listed for this step.
3) D-Fructose 6-phosphate => D-Fructose 1,6-bisphosphate. ATP + D-Fructose 6-phosphate <=> ADP + D-Fructose 1,6-bisphosphate (R00756, EC 2.7.1.11). Catalysed by ATP-dependent phosphofructokinase / diphosphate-dependent phosphofructokinase: MTP13_16300.
4) D-Fructose 1,6-bisphosphate <=> D-Glyceraldehyde 3-phosphate. D-Fructose 1,6-bisphosphate <=> Glycerone phosphate + D-Glyceraldehyde 3-phosphate (R01068, EC 4.1.2.13). Catalysed by fructose-bisphosphate aldolase, class II: MTP13_09845, fbaA (MTP13_11165).

[Further reactions]
* 2-Dehydro-3-deoxy-6-phospho-D-gluconate <=> D-Glyceraldehyde 3-phosphate + Pyruvate (R05605, EC 4.1.2.14). Catalysed by 2-dehydro-3-deoxyphosphogluconate aldolase / (4S)-4-hydroxy-2-oxoglutarate aldolase: MTP13_01655.
* D-Ribose 5-phosphate <=> 5-Phospho-alpha-D-ribose 1-diphosphate. ATP + D-Ribose 5-phosphate <=> AMP + 5-Phospho-alpha-D-ribose 1-diphosphate (R01049, EC 2.7.6.1). Catalysed by ribose-phosphate pyrophosphokinase: MTP13_17890.
* 2-Dehydro-3-deoxy-D-gluconate => 2-Dehydro-3-deoxy-6-phospho-D-gluconate. ATP + 2-Dehydro-3-deoxy-D-gluconate <=> ADP + 2-Dehydro-3-deoxy-6-phospho-D-gluconate (R01541, EC 2.7.1.45). Catalysed by 2-dehydro-3-deoxygluconokinase: MTP13_01660.
* D-Fructose 6-phosphate <=> D-Fructose 1,6-bisphosphate. Diphosphate + D-Fructose 6-phosphate <=> Orthophosphate + D-Fructose 1,6-bisphosphate (R00764, EC 2.7.1.90). Catalysed by ATP-dependent phosphofructokinase / diphosphate-dependent phosphofructokinase: MTP13_16300.
* D-Fructose 1,6-bisphosphate => D-Fructose 6-phosphate. D-Fructose 1,6-bisphosphate + H2O <=> D-Fructose 6-phosphate + Orthophosphate (R00762, EC 3.1.3.11). Catalysed by fructose-1,6-bisphosphatase II: MTP13_11170, glpX (MTP13_11175).
* alpha-D-Glucose 6-phosphate <=> beta-D-Fructose 6-phosphate (R02740, EC 5.3.1.9). Catalysed by glucose-6-phosphate isomerase: MTP13_13790.
* D-Gluconic acid => 6-Phospho-D-gluconate. ATP + D-Gluconic acid <=> ADP + 6-Phospho-D-gluconate (R01737, EC 2.7.1.12). Catalysed by gluconokinase: MTP13_14830.
* D-Ribose <=> D-Ribose 5-phosphate. ATP + D-Ribose <=> ADP + D-Ribose 5-phosphate (R01051, EC 2.7.1.15). Catalysed by ribokinase: MTP13_00525, MTP13_02705.
* alpha-D-Ribose 1-phosphate <=> D-Ribose 5-phosphate (R01057, EC 5.4.2.2). Catalysed by phosphoglucomutase: pgm (MTP13_03250).
* 2-Deoxy-D-ribose 5-phosphate <=> D-Glyceraldehyde 3-phosphate. 2-Deoxy-D-ribose 5-phosphate <=> D-Glyceraldehyde 3-phosphate + Acetaldehyde (R01066, EC 4.1.2.4). Catalysed by deoxyribose-phosphate aldolase: deoC (MTP13_16340).
* Deoxyribose <=> 2-Deoxy-D-ribose 5-phosphate. 2-Deoxy-D-ribose 5-phosphate + ADP <=> Deoxyribose + ATP (R02750, EC 2.7.1.15). Catalysed by ribokinase: MTP13_00525, MTP13_02705.

[Modules complete in this genome]
* Pentose phosphate pathway (Pentose phosphate cycle) (M00004)
* PRPP biosynthesis, ribose-5P => PRPP (M00005)
* Pentose phosphate pathway, oxidative phase, glucose-6P => ribulose-5P (M00006)
* Pentose phosphate pathway, non-oxidative phase, fructose-6P => ribose-5P (M00007)
